Valine, leucine and isoleucine biosynthesis - Mycetocola zhujimingii
KEGG pathway myl00290
Organism: Mycetocola zhujimingii (Prokaryotes > Bacteria > Actinomycetota > Mycetocola)
Derived from the reference map by orthology, which does not show that the pathway is active here.
Class: Metabolism > Amino acid metabolism

Valine/isoleucine biosynthesis, pyruvate => valine / 2-oxobutanoate => isoleucine (module M00019, complete in this genome)
1. Pyruvate => (S)-2-Acetolactate. (S)-2-Acetolactate + CO2 <=> 2 Pyruvate (R00226, EC 2.2.1.6). Catalysed by acetolactate synthase I/II/III large subunit: C3E77_09385; acetolactate synthase I/III small subunit: C3E77_09380.
2. (S)-2-Acetolactate <=> 3-Hydroxy-3-methyl-2-oxobutanoic acid (R05071, EC 1.1.1.86). Catalysed by ketol-acid reductoisomerase: C3E77_09375.
3. 3-Hydroxy-3-methyl-2-oxobutanoic acid <=> (R)-2,3-Dihydroxy-3-methylbutanoate. (R)-2,3-Dihydroxy-3-methylbutanoate + NADP+ <=> 3-Hydroxy-3-methyl-2-oxobutanoic acid + NADPH + H+ (R04440, EC 1.1.1.86). Catalysed by ketol-acid reductoisomerase: C3E77_09375.
* Alternative to steps 2-3: (S)-2-Acetolactate => (R)-2,3-Dihydroxy-3-methylbutanoate. (R)-2,3-Dihydroxy-3-methylbutanoate + NADP+ <=> (S)-2-Acetolactate + NADPH + H+ (R04439, EC 1.1.1.86). Catalysed by ketol-acid reductoisomerase: C3E77_09375.
4. (R)-2,3-Dihydroxy-3-methylbutanoate => 3-Methyl-2-oxobutanoic acid. (R)-2,3-Dihydroxy-3-methylbutanoate <=> 3-Methyl-2-oxobutanoic acid + H2O (R04441, EC 4.2.1.9). Catalysed by dihydroxy-acid dehydratase: ilvD (C3E77_09390).
5. 3-Methyl-2-oxobutanoic acid => L-Valine. L-Valine + 2-Oxoglutarate <=> 3-Methyl-2-oxobutanoic acid + L-Glutamate (R01214, EC 2.6.1.42). Catalysed by branched-chain amino acid aminotransferase: C3E77_09335.
6. New starting compound: 2-Oxobutanoate => (S)-2-Aceto-2-hydroxybutanoate. Pyruvate + 2-Oxobutanoate <=> (S)-2-Aceto-2-hydroxybutanoate + CO2 (R08648, EC 2.2.1.6). Catalysed by acetolactate synthase I/II/III large subunit: C3E77_09385; acetolactate synthase I/III small subunit: C3E77_09380.
7. (S)-2-Aceto-2-hydroxybutanoate <=> (R)-3-Hydroxy-3-methyl-2-oxopentanoate (R05069, EC 1.1.1.86). Catalysed by ketol-acid reductoisomerase: C3E77_09375.
8. (R)-3-Hydroxy-3-methyl-2-oxopentanoate <=> (R)-2,3-Dihydroxy-3-methylpentanoate. (R)-2,3-Dihydroxy-3-methylpentanoate + NADP+ <=> (R)-3-Hydroxy-3-methyl-2-oxopentanoate + NADPH + H+ (R05068, EC 1.1.1.86). Catalysed by ketol-acid reductoisomerase: C3E77_09375.
9. (R)-2,3-Dihydroxy-3-methylpentanoate => (S)-3-Methyl-2-oxopentanoic acid. (R)-2,3-Dihydroxy-3-methylpentanoate <=> (S)-3-Methyl-2-oxopentanoic acid + H2O (R05070, EC 4.2.1.9). Catalysed by dihydroxy-acid dehydratase: ilvD.
10. (S)-3-Methyl-2-oxopentanoic acid => L-Isoleucine. L-Isoleucine + 2-Oxoglutarate <=> (S)-3-Methyl-2-oxopentanoic acid + L-Glutamate (R02199, EC 2.6.1.42). Catalysed by branched-chain amino acid aminotransferase: C3E77_09335.

Leucine biosynthesis, 2-oxoisovalerate => 2-oxoisocaproate (module M00432, complete in this genome)
1. 3-Methyl-2-oxobutanoic acid + Acetyl-CoA => alpha-Isopropylmalate. alpha-Isopropylmalate + CoA <=> Acetyl-CoA + 3-Methyl-2-oxobutanoic acid + H2O (R01213, EC 2.3.3.13). Catalysed by 2-isopropylmalate synthase: leuA (C3E77_08175).
2. alpha-Isopropylmalate <=> (2R,3S)-3-Isopropylmalate. alpha-Isopropylmalate <=> 2-Isopropylmaleate + H2O (R03968, EC 4.2.1.33). Catalysed by 3-isopropylmalate/(R)-2-methylmalate dehydratase large subunit: leuC (C3E77_09155); 3-isopropylmalate/(R)-2-methylmalate dehydratase small subunit: leuD (C3E77_09150). Then: (2R,3S)-3-Isopropylmalate <=> 2-Isopropylmaleate + H2O (R04001, EC 4.2.1.33). Catalysed by 3-isopropylmalate/(R)-2-methylmalate dehydratase large subunit: leuC; 3-isopropylmalate/(R)-2-methylmalate dehydratase small subunit: leuD.
3. (2R,3S)-3-Isopropylmalate => 4-Methyl-2-oxopentanoate. (2R,3S)-3-Isopropylmalate + NAD+ <=> (2S)-2-Isopropyl-3-oxosuccinate + NADH + H+ (R04426, EC 1.1.1.85). Catalysed by 3-isopropylmalate dehydrogenase: C3E77_09340. Then: 4-Methyl-2-oxopentanoate + CO2 <=> (2S)-2-Isopropyl-3-oxosuccinate (R01652). Non-enzymatic.

Isoleucine biosynthesis, pyruvate => 2-oxobutanoate (module M00535, partly present)
1. Pyruvate => (R)-2-Methylmalate. Reaction R07399. No gene is listed for this step.
2. (R)-2-Methylmalate => 2-Methylmaleate. (R)-2-Methylmalate <=> 2-Methylmaleate + H2O (R03896, EC 4.2.1.35). Catalysed by 3-isopropylmalate/(R)-2-methylmalate dehydratase large subunit: leuC; 3-isopropylmalate/(R)-2-methylmalate dehydratase small subunit: leuD.
3. 2-Methylmaleate => D-erythro-3-Methylmalate. 2-Methylmaleate + H2O <=> D-erythro-3-Methylmalate (R03898, EC 4.2.1.35). Catalysed by 3-isopropylmalate/(R)-2-methylmalate dehydratase large subunit: leuC; 3-isopropylmalate/(R)-2-methylmalate dehydratase small subunit: leuD.
4. D-erythro-3-Methylmalate => 2-Oxobutanoate. 2-Oxobutanoate + CO2 + NADH + H+ <=> D-erythro-3-Methylmalate + NAD+ (R00994, EC 1.1.1.85). Catalysed by 3-isopropylmalate dehydrogenase: C3E77_09340.

Further reactions
* L-Threonine => 2-Oxobutanoate. L-Threonine <=> 2-Oxobutanoate + Ammonia (R00996, EC 4.3.1.19). Catalysed by threonine dehydratase: C3E77_10190.
* 3-Methyl-2-oxobutanoic acid => L-Valine. L-Valine + H2O + NAD+ <=> 3-Methyl-2-oxobutanoic acid + Ammonia + NADH + H+ (R01434, EC 1.4.1.9). Catalysed by leucine dehydrogenase: C3E77_13005.
* (S)-3-Methyl-2-oxopentanoic acid => L-Isoleucine. L-Isoleucine + NAD+ + H2O <=> (S)-3-Methyl-2-oxopentanoic acid + Ammonia + NADH + H+ (R02196, EC 1.4.1.9). Catalysed by leucine dehydrogenase: C3E77_13005.
* L-Leucine <=> 4-Methyl-2-oxopentanoate. L-Leucine + H2O + NAD+ <=> 4-Methyl-2-oxopentanoate + Ammonia + NADH + H+ (R01088, EC 1.4.1.9). Catalysed by leucine dehydrogenase: C3E77_13005.
* L-Leucine <=> 4-Methyl-2-oxopentanoate. L-Leucine + 2-Oxoglutarate <=> 4-Methyl-2-oxopentanoate + L-Glutamate (R01090, EC 2.6.1.42). Catalysed by branched-chain amino acid aminotransferase: C3E77_09335.

Modules complete in this genome
* Valine/isoleucine biosynthesis, pyruvate => valine / 2-oxobutanoate => isoleucine (M00019)
* Isoleucine biosynthesis, threonine => 2-oxobutanoate => isoleucine (M00570)
* Leucine biosynthesis, 2-oxoisovalerate => 2-oxoisocaproate (M00432)
